# Protein homeostasis > protein quality control > ribosome-associated chaperone activities > NAC chaperone heterodimer

Organism: Trifolium pratense
Source: MapMan bin assignment (PLAZA 5.0)

Protein homeostasis > protein quality control > ribosome-associated chaperone activities > NAC chaperone heterodimer > subunit alpha (5):
- TPR.G33389
- TPR.G33407
- TPR.G35948
- TPR.G35949
- TPR.G40322

Protein homeostasis > protein quality control > ribosome-associated chaperone activities > NAC chaperone heterodimer > subunit beta (3):
- TPR.G30503
- TPR.G3875
- TPR.G8957

Identifier: 19.1.2.1
Parent bin: Protein homeostasis > protein quality control > ribosome-associated chaperone activities
Child terms with annotated genes: Protein homeostasis > protein quality control > ribosome-associated chaperone activities > NAC chaperone heterodimer > subunit alpha (5); Protein homeostasis > protein quality control > ribosome-associated chaperone activities > NAC chaperone heterodimer > subunit beta (3)
